Gut microbiome atlas model msp_1036: Cysteine and methionine metabolism
Organism: unclassified Dialister (metagenomic species pangenome msp_1036)
32 reactions.
The model file names no subsystems; reactions are grouped by the subsystem or pathway that their identifiers have in BiGG, VMH, KEGG or MetaCyc, so a group may be only a fragment of its pathway.

1. L-Serine hydro-lyase (deaminating), EC 4.3.1.17
   L-Serine <-> H2O + Dehydroalanine  (cytosol)

2. Acetyl-CoA:L-homoserine O-acetyltransferase, EC 2.3.1.31
   Acetyl-CoA + L-Homoserine -> CoA + O-Acetyl-L-homoserine  (cytosol)

3. O-Acetyl-L-homoserine acetate-lyase (adding methanethiol), EC 2.5.1.49, 4.2.99.8, 4.2.99.10
   H2S + O-Acetyl-L-homoserine -> Acetate + H+ + Homocysteine  (cytosol)

4. O-Acetyl-L-homoserine succinate-lyase (adding cysteine), EC 2.5.1.49, 4.2.99.9
   L-Cysteine + O-Acetyl-L-homoserine <-> Acetate + Cystathionine  (cytosol)

5. S-Adenosyl-L-homocysteine hydrolase, EC 3.3.1.1
   Adenosine + Homocysteine -> H2O + S-Adenosyl-homocysteine  (cytosol)

6. S-Adenosyl-L-homocysteine homocysteinylribohydrolase, EC 3.2.2.9
   H2O + S-Adenosyl-homocysteine <-> Adenine + S-Ribosylhomocysteine  (cytosol)

7. 5'-Methylthioadenosine:orthophosphate, EC 2.4.2.28
   Phosphate + H+ + 5-Methylthioadenosine <-> Adenine + methylthioribose-1-phosphate  (cytosol)

8. 5-Methylthio-5-deoxy-D-ribose-1-phosphate ketol-isomerase, EC 5.3.1.23
   methylthioribose-1-phosphate <-> methylthioribulose-1-phosphate  (cytosol)

9. S-Methyl-5-thio-D-ribulose-1-phosphate hydro-lyase, EC 4.2.1.109
   methylthioribulose-1-phosphate -> H2O + 2,3-diketo5-methylthio-1-phosphopentane  (cytosol)

10. S-Adenosyl-L-methionine:L-homocysteine S-methyltransferase, EC 2.1.1.10
   S-Adenosyl-L-methionine + Homocysteine -> S-Adenosyl-homocysteine + L-Methionine + H+  (cytosol)

11. ATP:L-methione S-adenosyltransferase, EC 2.5.1.6
   H2O + ATP + L-Methionine <-> Phosphate + PPi + S-Adenosyl-L-methionine  (cytosol)

12. S-Adenosyl-L-methionine carboxy-lyase, EC 4.1.1.50
   S-Adenosyl-L-methionine + H+ -> CO2 + S-Adenosylmethioninamine  (cytosol)

13. S-Adenosylmethioninamine:putrescine 3-aminopropyltransferase, EC 2.5.1.16
   Putrescine + S-Adenosylmethioninamine -> H+ + 5-Methylthioadenosine + Spermidine  (cytosol)

14. S-Adenosylmethioninamine:putrescine 3-aminopropyltransferase, EC 2.5.1.16, 2.5.1.22
   Spermidine + S-Adenosylmethioninamine -> H+ + 5-Methylthioadenosine + Spermine  (cytosol)

15. L-Methionine methanethiol-lyase (deaminating), EC 4.4.1.11
   H2O + L-Methionine <-> NH3 + 2-Oxobutyrate + MTTL  (cytosol)

16. 2-keto-4-methylthiobutyrate transamination, EC 2.6.1.5, 2.6.1.57
   L-Glutamate + 4-methylthio 2-oxobutyrate <-> 2-Oxoglutarate + L-Methionine  (cytosol)

17. L-Cysteine:2-oxoglutarate aminotransferase, EC 2.6.1.3, 2.6.1.1
   2-Oxoglutarate + L-Cysteine <-> L-Glutamate + Mercaptopyruvate  (cytosol)

18. L-Cysteate:2-oxoglutarate aminotransferase, EC 2.6.1.1
   2-Oxoglutarate + L-Cysteate <-> L-Glutamate + 3-Sulfopyruvate  (cytosol)

19. 3-Sulfino-L-alanine:2-oxoglutarate aminotransferase, EC 2.6.1.1
   L-Glutamate + 3-Sulfinopyruvate -> 2-Oxoglutarate + 3-Sulfinoalanine  (cytosol)

20. 3-Mercaptolactate:NAD+ oxidoreductase, EC 1.1.1.27
   NADH + H+ + Mercaptopyruvate -> NAD + 3-Mercaptolactate  (cytosol)

21. 5-Methyltetrahydrofolate:L-homocysteine S-methyltransferase, EC 2.1.1.13, 2.1.1.14
   5-Methyltetrahydrofolate + Homocysteine -> L-Methionine + Tetrahydrofolate  (cytosol)

22. 5-Methyltetrahydropteroyltri-L-glutamate:L-homocysteine, EC 2.1.1.14
   5-Methyltetrahydropteroyltri-L-glutamate + Homocysteine -> L-Methionine + Tetrahydropteroyltri-L-glutamate  (cytosol)

23. O-Acetyl-L-homoserine acetate-lyase (adding methanethiol), EC 2.5.1.49
   H2S2O3 + O-Acetyl-L-homoserine + trdrd -> Acetate + Sulfite + Homocysteine + trdox  (cytosol)

24. Succinyl-CoA:L-homoserine O-succinyltransferase, EC 2.3.1.46
   Succinyl-CoA + L-Homoserine -> CoA + O-Succinyl-L-homoserine  (cytosol)

25. O-Succinyl-L-homoserine succinate-lyase (adding cysteine), EC 2.5.1.48, 4.2.99.9
   H2O + O-Succinyl-L-homoserine -> NH3 + Succinate + H+ + 2-Oxobutyrate  (cytosol)

26. O-Succinyl-L-homoserine succinate-lyase (adding cysteine), EC 2.5.1.48, 4.2.99.9, 2.5.1.-
   H2S + O-Succinyl-L-homoserine -> Succinate + H+ + Homocysteine  (cytosol)

27. L-Cystine Lysteine-lyase (deaminating), EC 4.4.1.1, 4.4.1.8
   H2O + L-Cystine <-> NH3 + Pyruvate + Thiocysteine  (cytosol)

28. L-methionine:oxidized-thioredoxin S-oxidoreductase, EC 1.8.4.13, 1.8.4.14
   L-Methionine S-oxide + trdrd -> H2O + L-Methionine + trdox  (cytosol)

29. L-cysteate bisulfite-lyase (deaminating), EC 4.4.1.25
   H2O + L-Cysteate -> NH3 + Pyruvate + Sulfite  (cytosol)

30. L-Cysteine L-homocysteine-lyase (deaminating), EC 4.1.99.1, 4.4.1.1, 4.4.1.8
   H2O + L-Cysteine -> NH3 + Pyruvate + H2S  (cytosol)

31. O3-Acetyl-L-serine acetate-lyase (adding hydrogen sulfide), EC 2.5.1.47, 2.5.1.65, 4.2.99.8
   H2S + O-Acetyl-L-serine -> Acetate + H+ + L-Cysteine  (cytosol)

32. L-Cysteine:oxygen oxidoreductase, EC 1.13.11.20
   O2 + L-Cysteine -> H+ + 3-Sulfinoalanine  (cytosol)